Organism: Neobacillus bataviensis. Proteins placed by automatic annotation (unreviewed entries).

Sub-pathway: AMP from ADP
Step 1 of 1: adenylate kinase (EC 2.7.4.3). Genes: adk (FB550_12257, A0A561CGS4)
  AMP + ATP = 2 ADP [RHEA:12973]

Sub-pathway: AMP from adenine
Step 1 of 1: adenine phosphoribosyltransferase (EC 2.4.2.7). Genes: apt (FB550_10457, A0A561DGJ2)
  AMP + diphosphate = 5-phospho-alpha-D-ribose 1-diphosphate + adenine [RHEA:16609]

Pathway: AMP biosynthesis via salvage pathway (purine metabolism) in Neobacillus bataviensis.
